Organism: Physcomitrium patens
Source: MapMan bin assignment (MapMan store resource 542)

Genes assigned to this bin (1):
- pp3c3_2280v3.1

MapMan bin: RNA biosynthesis > RNA polymerase II-dependent transcription > transcription initiation > TFIIf basal transcription factor heterodimer > subunit alpha
Identifier: 15.3.3.4.1
Parent bin: RNA biosynthesis > RNA polymerase II-dependent transcription > transcription initiation > TFIIf basal transcription factor heterodimer
